Pathway: Peroxisome - Streptococcus parasanguinis ATCC 15912
KEGG pathway scp04146
Organism: Streptococcus parasanguinis ATCC 15912 (Prokaryotes > Bacteria > Bacilli > Streptococcus)
Genes are placed on KEGG's reference pathway by orthology. The organism may not use every step.
Class: Cellular Processes > Transport and catabolism

Peroxisomes are essential organelles that play a key role in redox signalling and lipid homeostasis. They contribute to many crucial metabolic processes such as fatty acid oxidation, biosynthesis of ether lipids and free radical detoxification. The biogenesis of peroxisomes starts with the early peroxins PEX3, PEX16 and PEX19 and proceeds via several steps. The import of membrane proteins into peroxisomes needs PEX19 for recognition, targeting and insertion via docking at PEX3. Matrix proteins in the cytosol are recognized by peroxisomal targeting signals (PTS) and transported to the docking complex at the peroxisomal membrane. Peroxisomes' deficiencies lead to severe and often fatal inherited peroxisomal disorders (PD). PDs are usually classified in two groups. The first group is disorders of peroxisome biogenesis which include Zellweger syndrome, and the second group is single peroxisomal enzyme deficiencies.

[Genes]
  mvk (HMPREF0833_11234): mevalonate kinase [K00869; EC 2.7.1.36]
  sodA (HMPREF0833_10177): superoxide dismutase, Mn [K04564; EC 1.15.1.1]
